Naphthalene degradation - Prodigiosinella confusarubida ATCC 39006
KEGG pathway serq00626
Organism: Prodigiosinella confusarubida ATCC 39006 (Prokaryotes > Bacteria > Enterobacteria > Prodigiosinella)
Derived from the reference map by orthology, which does not show that the pathway is active here.
Class: Metabolism > Xenobiotics biodegradation and metabolism

[Reactions]
- 1-Hydroxymethylnaphthalene => 1-Naphthaldehyde. 1-Hydroxymethylnaphthalene + NAD+ <=> 1-Naphthaldehyde + NADH + H+ (R06917, EC 1.1.1.1). Catalysed by S-(hydroxymethyl)glutathione dehydrogenase / alcohol dehydrogenase: CWC46_16060; acetaldehyde dehydrogenase / alcohol dehydrogenase: CWC46_13950; alcohol dehydrogenase: CWC46_16865.
- (2-Naphthyl)methanol => 2-Naphthaldehyde. (2-Naphthyl)methanol + NAD+ <=> 2-Naphthaldehyde + NADH + H+ (R06927, EC 1.1.1.1). Catalysed by S-(hydroxymethyl)glutathione dehydrogenase / alcohol dehydrogenase: CWC46_16060; acetaldehyde dehydrogenase / alcohol dehydrogenase: CWC46_13950; alcohol dehydrogenase: CWC46_16865.

[Compounds on the reference map, across all species]
Catechol; Succinyl-CoA; 2,5-Dihydroxybenzoate; Salicylate; Naphthalene; (2-Naphthyl)methanol; 2,3-Dihydroxytoluene; Naphthalene-1,2-diol; 1-Hydroxy-2-naphthoate; cis-1,2-Dihydronaphthalene-1,2-diol; Salicylaldehyde; trans-o-Hydroxybenzylidenepyruvate; 2-Hydroxychromene-2-carboxylate; 4-Methylcatechol; 1-Methylnaphthalene; cis-1,2-Dihydroxy-1,2-dihydro-8-methylnaphthalene; 1,2-Dihydroxy-8-methylnaphthalene; 2-Hydroxy-8-methylchromene-2-carboxylate; 2-Hydroxy-3-methylbenzalpyruvate; 3-Methylsalicylaldehyde; 3-Methylsalicylate; 1-Hydroxymethylnaphthalene; 1-Naphthaldehyde; 1-Naphthoic acid; cis-1,2-Dihydroxy-1,2-dihydro-8-carboxynaphthalene; 1,2-Dihydroxy-8-carboxynaphthalene; 2-Carboxy-2-hydroxy-8-carboxychromene; 2-Hydroxy-3-carboxybenzalpyruvate; 3-Formylsalicylic acid; 2-Hydroxyisophthalic acid; 2-Methylnaphthalene; 2-Naphthaldehyde; 4-Formylsalicylic acid; 2-Naphthoic acid; cis-1,2-Dihydroxy-1,2-dihydro-7-methylnaphthalene; 4-Methylsalicylate; cis-1,2-Dihydroxy-1,2-dihydro-7-hydroxymethylnaphthalene; 1,2-Dihydroxy-7-hydroxymethylnaphthalene; 2-Hydroxy-7-hydroxymethylchromene-2-carboxylate; 2-Hydroxy-4-hydroxymethylbenzalpyruvate; 4-Hydroxymethylsalicylaldehyde; 4-Hydroxymethylsalicylate; 4-Hydroxymethylcatechol; 5,6,7,8-Tetrahydro-2-naphthoic acid; cis-2-Carboxycyclohexyl-acetic acid; Decahydro-2-naphthoic acid; Tetralin; 2-Naphtylmethylsuccinic acid; Naphthyl-2-methyl-succinyl-CoA; Naphthyl-2-methylene-succinyl-CoA; Naphthyl-2-hydroxymethyl-succinyl CoA; Naphthyl-2-oxomethyl-succinyl-CoA; 2-Naphthoyl-CoA; 1,6-Naphthalenedisulfonic acid; 2,6-Naphthalenedisulfonic acid; 1,2-Dihydroxynaphthalene-6-sulfonate; (Z)-4-(2-Hydroxy-5-sulfonatophenyl)-2-oxo-3-butenoate; 5-Sulfosalicylate; 1-Naphthalenesulfonic acid; 2-Naphthalenesulfonic acid

[Related pathways]
- Tyrosine metabolism; Benzoate degradation; Xylene degradation
